Succinyl-CoA degradation in Talaromyces amestolkiae

Class: Ketone metabolism. Proteins placed by automatic annotation (unreviewed entries).

Sub-pathway: acetoacetyl-CoA from succinyl-CoA
Step 1 of 1: 3-oxoacid CoA-transferase (EC 2.8.3.5). Genes: BHQ10_004717 (A0A364KYT1), BHQ10_010070 (A0A364LE18)
  a 3-oxo acid + succinyl-CoA = a 3-oxoacyl-CoA + succinate [RHEA:24564]
